Pathway: Aminobenzoate degradation - Frateuria aurantia
KEGG pathway fau00627
Organism: Frateuria aurantia (Prokaryotes > Bacteria > other Gammaproteobacteria > Frateuria)
Derived from the reference map by orthology, which does not show that the pathway is active here.
Class: Metabolism > Xenobiotics biodegradation and metabolism

## Reactions
Phenol => 4-Hydroxybenzoate. 4-Hydroxybenzoate <=> Phenol + CO2 (R01238, EC 4.1.1.61). Catalysed by flavin prenyltransferase: Fraau_2142.
Benzonitrile => Benzoate. Benzonitrile + 2 H2O <=> Benzoate + Ammonia (R05591, EC 3.5.5.1). Catalysed by nitrilase: Fraau_0752.
Gallate => 1,2,3-Trihydroxybenzene. Gallate <=> 1,2,3-Trihydroxybenzene + CO2 (R03247, EC 4.1.1.59). Catalysed by gallate decarboxylase subunit C: Fraau_2141.
